A KEGG organism pathway
Organism: Ochrobactrum sp. MT180101 (Prokaryotes > Bacteria > Alphaproteobacteria > Ochrobactrum)
The steps and any description are KEGG's general ones. This genome's genes are matched to them by orthology.

Reactions:
* 3-Hydroxy-3-(4-methylpent-3-en-1-yl)glutaryl-CoA => 7-Methyl-3-oxo-6-octenoyl-CoA. 3-Hydroxy-3-(4-methylpent-3-en-1-yl)glutaryl-CoA <=> 7-Methyl-3-oxo-6-octenoyl-CoA + Acetate (R08090, EC 4.1.3.4). Catalysed by hydroxymethylglutaryl-CoA lyase: HGK82_12600.
* 7-Methyl-3-oxo-6-octenoyl-CoA => 5-Methylhex-4-enoyl-CoA. 7-Methyl-3-oxo-6-octenoyl-CoA + CoA <=> 5-Methylhex-4-enoyl-CoA + Acetyl-CoA (R08091, EC 2.3.1.16). Catalysed by acetyl-CoA acyltransferase: HGK82_23000.
* (2E)-5-Methylhexa-2,4-dienoyl-CoA => 3-Hydroxy-5-methylhex-4-enoyl-CoA. (2E)-5-Methylhexa-2,4-dienoyl-CoA + H2O <=> 3-Hydroxy-5-methylhex-4-enoyl-CoA (R08093, EC 4.2.1.17). Catalysed by enoyl-CoA hydratase: HGK82_12405; 3-hydroxyacyl-CoA dehydrogenase / enoyl-CoA hydratase / 3-hydroxybutyryl-CoA epimerase: HGK82_22905.
* 3-Hydroxy-5-methylhex-4-enoyl-CoA => 5-Methyl-3-oxo-4-hexenoyl-CoA. 3-Hydroxy-5-methylhex-4-enoyl-CoA + NAD+ <=> 5-Methyl-3-oxo-4-hexenoyl-CoA + NADH + H+ (R08094, EC 1.1.1.35). Catalysed by 3-hydroxyacyl-CoA dehydrogenase / enoyl-CoA hydratase / 3-hydroxybutyryl-CoA epimerase: HGK82_22905.
* 5-Methyl-3-oxo-4-hexenoyl-CoA => 3-Methylcrotonyl-CoA. 5-Methyl-3-oxo-4-hexenoyl-CoA + CoA <=> 3-Methylcrotonyl-CoA + Acetyl-CoA (R08095, EC 2.3.1.16). Catalysed by acetyl-CoA acyltransferase: HGK82_23000.
* cis-2-Methyl-5-isopropylhexa-2,5-dienoyl-CoA => 3-Hydroxy-2,6-dimethyl-5-methylene-heptanoyl-CoA. cis-2-Methyl-5-isopropylhexa-2,5-dienoyl-CoA + H2O <=> 3-Hydroxy-2,6-dimethyl-5-methylene-heptanoyl-CoA (R06411, EC 4.2.1.17). Catalysed by enoyl-CoA hydratase: HGK82_12405; 3-hydroxyacyl-CoA dehydrogenase / enoyl-CoA hydratase / 3-hydroxybutyryl-CoA epimerase: HGK82_22905.
* trans-2-Methyl-5-isopropylhexa-2,5-dienoyl-CoA => 3-Hydroxy-2,6-dimethyl-5-methylene-heptanoyl-CoA. trans-2-Methyl-5-isopropylhexa-2,5-dienoyl-CoA + H2O <=> 3-Hydroxy-2,6-dimethyl-5-methylene-heptanoyl-CoA (R06412, EC 4.2.1.17). Catalysed by enoyl-CoA hydratase: HGK82_12405; 3-hydroxyacyl-CoA dehydrogenase / enoyl-CoA hydratase / 3-hydroxybutyryl-CoA epimerase: HGK82_22905.

This pathway is Pinene, camphor and geraniol degradation - Ochrobactrum sp. MT180101.
KEGG pathway ocr00907
Class: Metabolism > Metabolism of terpenoids and polyketides
